One subsystem of EMBL GEMs Bartonella schoenbuchensis R1, a genome-scale metabolic model of Bartonella schoenbuchensis R1: 80 reactions and 16 genes.
The model file names no subsystems; reactions are grouped by the subsystem or pathway that their identifiers have in BiGG, VMH, KEGG or MetaCyc, so a group may be only a fragment of its pathway.

reaction | equation | compartment | EC | gene rule | PMID
1,2 diacylglycerol transport via flipping (periplasm to cytoplasm, n-C12:0) | 1,2-Diacyl-sn-glycerol (didodecanoyl, n-C12:0) [periplasm] → 1,2-Diacyl-sn-glycerol (didodecanoyl, n-C12:0) [cytosol] | several | - | - | -
1,2 diacylglycerol transport via flipping (periplasm to cytoplasm, n-C14:0) | 1,2-Diacyl-sn-glycerol (ditetradecanoyl, n-C14:0) [periplasm] → 1,2-Diacyl-sn-glycerol (ditetradecanoyl, n-C14:0) [cytosol] | several | - | - | -
1,2 diacylglycerol transport via flipping (periplasm to cytoplasm, n-C14:1) | 1,2-Diacyl-sn-glycerol (ditetradec-7-enoyl, n-C14:1) [periplasm] → 1,2-Diacyl-sn-glycerol (ditetradec-7-enoyl, n-C14:1) [cytosol] | several | - | - | -
1,2 diacylglycerol transport via flipping (periplasm to cytoplasm, n-C16:0) | 1,2-Diacyl-sn-glycerol (dihexadecanoyl, n-C16:0) [periplasm] → 1,2-Diacyl-sn-glycerol (dihexadecanoyl, n-C16:0) [cytosol] | several | - | - | -
1,2 diacylglycerol transport via flipping (periplasm to cytoplasm, n-C16:1) | 1,2-Diacyl-sn-glycerol (dihexadec-9-enoyl, n-C16:1) [periplasm] → 1,2-Diacyl-sn-glycerol (dihexadec-9-enoyl, n-C16:1) [cytosol] | several | - | - | -
1,2 diacylglycerol transport via flipping (periplasm to cytoplasm, n-C18:0) | 1,2-Diacyl-sn-glycerol (dioctadecanoyl, n-C18:0) [periplasm] → 1,2-Diacyl-sn-glycerol (dioctadecanoyl, n-C18:0) [cytosol] | several | - | - | -
1,2 diacylglycerol transport via flipping (periplasm to cytoplasm, n-C18:1) | 1,2-Diacyl-sn-glycerol (dioctadec-11-enoyl, n-C18:1) [periplasm] → 1,2-Diacyl-sn-glycerol (dioctadec-11-enoyl, n-C18:1) [cytosol] | several | - | - | -
2-Acyl-sn-glycero-3-phosphoethanolamine (n-C12:0) transporter via facilitated diffusion (periplasm) | 2-Acyl-sn-glycero-3-phosphoethanolamine (n-C12:0) [periplasm] → 2-Acyl-sn-glycero-3-phosphoethanolamine (n-C12:0) [cytosol] | several | - | - | -
2-Acyl-sn-glycero-3-phosphoethanolamine (n-C14:0) transporter via facilitated diffusion (periplasm) | 2-Acyl-sn-glycero-3-phosphoethanolamine (n-C14:0) [periplasm] → 2-Acyl-sn-glycero-3-phosphoethanolamine (n-C14:0) [cytosol] | several | - | - | -
2-Acyl-sn-glycero-3-phosphoethanolamine (n-C16:0) transporter via facilitated diffusion (periplasm) | 2-Acyl-sn-glycero-3-phosphoethanolamine (n-C16:0) [periplasm] → 2-Acyl-sn-glycero-3-phosphoethanolamine (n-C16:0) [cytosol] | several | - | - | -
2-Acyl-sn-glycero-3-phosphoethanolamine (n-C18:0) transporter via facilitated diffusion (periplasm) | 2-Acyl-sn-glycero-3-phosphoethanolamine (n-C18:0) [periplasm] → 2-Acyl-sn-glycero-3-phosphoethanolamine (n-C18:0) [cytosol] | several | - | - | -
2-Acyl-sn-glycero-3-phosphoethanolamine (n-C18:1) transporter via facilitated diffusion (periplasm) | 2-Acyl-sn-glycero-3-phosphoethanolamine (n-C18:1) [periplasm] → 2-Acyl-sn-glycero-3-phosphoethanolamine (n-C18:1) [cytosol] | several | - | - | -
2-Acyl-sn-glycero-3-phosphoglycerol (n-C16:1) transporter via facilitated diffusion (periplasm) | 2-Acyl-sn-glycero-3-phosphoglycerol (n-C16:1) [periplasm] → 2-Acyl-sn-glycero-3-phosphoglycerol (n-C16:1) [cytosol] | several | - | - | -
2-oxobutanoate transport out via proton symport (periplasm) | 2-Oxobutanoate [cytosol] + H+ [cytosol] → H+ [periplasm] + 2-Oxobutanoate [periplasm] | several | - | - | -
Acetate reversible transport via proton symport (periplasm) | Acetate [periplasm] + H+ [periplasm] ⇌ Acetate [cytosol] + H+ [cytosol] | several | - | - | -
D-alanyl-D-alanine (DalaDala) transport via ABC system (periplasm) | ATP [cytosol] + H2O [cytosol] + D-Alanyl-D-alanine [periplasm] → ADP [cytosol] + D-Alanyl-D-alanine [cytosol] + H+ [cytosol] + Phosphate [cytosol] | several | - | - | -
L-alanine transport in via proton symport (periplasm) | L-Alanine [periplasm] + H+ [periplasm] → L-Alanine [cytosol] + H+ [cytosol] | several | - | WP_078689913.1 | -
L-arginine transport via ABC system (periplasm) | ATP [cytosol] + H2O [cytosol] + L-Arginine [periplasm] → ADP [cytosol] + L-Arginine [cytosol] + H+ [cytosol] + Phosphate [cytosol] | several | 3.6.3.21 | - | -
Arginine/agmatine antiport (periplasm) | Agmatine [cytosol] + L-Arginine [periplasm] ⇌ L-Arginine [cytosol] + Agmatine [periplasm] | several | - | - | -
L-aspartate transport via ABC system (periplasm) | ATP [cytosol] + H2O [cytosol] + L-Aspartate [periplasm] → ADP [cytosol] + L-Aspartate [cytosol] + H+ [cytosol] + Phosphate [cytosol] | several | 3.6.3.21 | WP_010703888.1 and WP_078689897.1 and WP_078689898.1 and WP_078689899.1 | -
Beta-alanine transport in via proton symport (periplasm) | Beta-Alanine [periplasm] + H+ [periplasm] → Beta-Alanine [cytosol] + H+ [cytosol] | several | - | WP_078689913.1 | -
CO2 transporter via diffusion (periplasm) | CO2 [periplasm] ⇌ CO2 [cytosol] | several | - | none (spontaneous) | -
D-alanine transport in via proton symport (periplasm) | D-Alanine [periplasm] + H+ [periplasm] → D-Alanine [cytosol] + H+ [cytosol] | several | - | WP_078689913.1 | -
D-serine transport in via proton symport (periplasm) | H+ [periplasm] + D-Serine [periplasm] → H+ [cytosol] + D-Serine [cytosol] | several | - | WP_078689913.1 | -
Ethanol reversible transport via diffusion (periplasm) | Ethanol [periplasm] ⇌ Ethanol [cytosol] | several | - | none (spontaneous) | -
Fatty-acid--CoA ligase (butanoate transport via vectoral Co-A coupling) | ATP [cytosol] + CoA [cytosol] + Butyrate (n-C4:0) [periplasm] + H+ [periplasm] → AMP [cytosol] + Butanoyl-CoA [cytosol] + H+ [cytosol] + Diphosphate [cytosol] | several | - | - | -
Enterochelin transport2 via ABC system periplasm | ATP [cytosol] + Enterochelin [cytosol] + H2O [cytosol] → ADP [cytosol] + H+ [cytosol] + Phosphate [cytosol] + Enterochelin [periplasm] | several | - | - | -
Formate transport via diffusion (cytoplasm to periplasm) | Formate [cytosol] → Formate [periplasm] | several | - | - | -
D-glucuronate transport via proton symport, reversible (periplasm) | D-Glucuronate [periplasm] + H+ [periplasm] ⇌ D-Glucuronate [cytosol] + H+ [cytosol] | several | - | - | -
L-glutamate transport via ABC system (periplasm) | ATP [cytosol] + H2O [cytosol] + L-Glutamate [periplasm] → ADP [cytosol] + L-Glutamate [cytosol] + H+ [cytosol] + Phosphate [cytosol] | several | 3.6.3.21 | WP_010703888.1 and WP_078689897.1 and WP_078689898.1 and WP_078689899.1 | -
Glycerol transport via channel (periplasm) | Glycerol [cytosol] ⇌ Glycerol [periplasm] | several | - | none (spontaneous) | -
Glycine transport in via proton symport (periplasm) | Glycine [periplasm] + H+ [periplasm] → Glycine [cytosol] + H+ [cytosol] | several | - | WP_078689913.1 | -
H2O transport via diffusion (periplasm) | H2O [periplasm] ⇌ H2O [cytosol] | several | - | none (spontaneous) | -
Hydrogen transport diffusion (periplasm) | H2 [periplasm] ⇌ H2 [cytosol] | several | - | none (spontaneous) | -
L-histidine reversible transport via proton symport (periplasm) | H+ [periplasm] + L-Histidine [periplasm] ⇌ H+ [cytosol] + L-Histidine [cytosol] | several | - | WP_078690045.1 | -
Hypoxanthine transport (periplasm) | Hypoxanthine [periplasm] ⇌ Hypoxanthine [cytosol] | several | - | - | -
L-isoleucine reversible transport via proton symport (periplasm) | H+ [periplasm] + L-Isoleucine [periplasm] ⇌ H+ [cytosol] + L-Isoleucine [cytosol] | several | - | - | -
KDO(2)-lipid IV A transport via ABC system (periplasm) | ATP [cytosol] + H2O [cytosol] + KDO(2)-lipid IV(A) [cytosol] → ADP [cytosol] + H+ [cytosol] + Phosphate [cytosol] + KDO(2)-lipid IV(A) [periplasm] | several | - | WP_078689302.1 or WP_078689570.1 or WP_078690183.1 | -
L-leucine transport via ABC system (periplasm) | ATP [cytosol] + H2O [cytosol] + L-Leucine [periplasm] → ADP [cytosol] + H+ [cytosol] + L-Leucine [cytosol] + Phosphate [cytosol] | several | - | - | -
L-leucine reversible transport via proton symport (periplasm) | H+ [periplasm] + L-Leucine [periplasm] ⇌ H+ [cytosol] + L-Leucine [cytosol] | several | - | - | -
L-lysine transport out via proton antiport (cytoplasm to periplasm) | L-Lysine [cytosol] + H+ [periplasm] → H+ [cytosol] + L-Lysine [periplasm] | several | - | WP_078689284.1 | -
Methanol reversible transport via diffusion (periplasm) | Methanol [periplasm] ⇌ Methanol [cytosol] | several | - | none (spontaneous) | -
Phosphatidate transport via ABC system (n-C12:0, periplasm) | ATP [cytosol] + H2O [cytosol] + 1,2-didodecanoyl-sn-glycerol 3-phosphate [cytosol] → ADP [cytosol] + H+ [cytosol] + Phosphate [cytosol] + 1,2-didodecanoyl-sn-glycerol 3-phosphate [periplasm] | several | - | WP_078689302.1 or WP_078689570.1 or WP_078690183.1 | -
Phosphatidate transport via ABC system (n-C14:0, periplasm) | ATP [cytosol] + H2O [cytosol] + 1,2-ditetradecanoyl-sn-glycerol 3-phosphate [cytosol] → ADP [cytosol] + H+ [cytosol] + Phosphate [cytosol] + 1,2-ditetradecanoyl-sn-glycerol 3-phosphate [periplasm] | several | - | WP_078689302.1 or WP_078689570.1 or WP_078690183.1 | -
Phosphatidate transport via ABC system (n-C14:1, periplasm) | ATP [cytosol] + H2O [cytosol] + 1,2-ditetradec-7-enoyl-sn-glycerol 3-phosphate [cytosol] → ADP [cytosol] + H+ [cytosol] + Phosphate [cytosol] + 1,2-ditetradec-7-enoyl-sn-glycerol 3-phosphate [periplasm] | several | - | WP_078689302.1 or WP_078689570.1 or WP_078690183.1 | -
Phosphatidate transport via ABC system (n-C16:0, periplasm) | ATP [cytosol] + H2O [cytosol] + 1,2-dihexadecanoyl-sn-glycerol 3-phosphate [cytosol] → ADP [cytosol] + H+ [cytosol] + Phosphate [cytosol] + 1,2-dihexadecanoyl-sn-glycerol 3-phosphate [periplasm] | several | - | WP_078689302.1 or WP_078689570.1 or WP_078690183.1 | -
Phosphatidate transport via ABC system (n-C16:1, periplasm) | ATP [cytosol] + H2O [cytosol] + 1,2-dihexadec-9-enoyl-sn-glycerol 3-phosphate [cytosol] → ADP [cytosol] + H+ [cytosol] + Phosphate [cytosol] + 1,2-dihexadec-9-enoyl-sn-glycerol 3-phosphate [periplasm] | several | - | WP_078689302.1 or WP_078689570.1 or WP_078690183.1 | -
Phosphatidate transport via ABC system (n-C18:0, periplasm) | ATP [cytosol] + H2O [cytosol] + 1,2-dioctadecanoyl-sn-glycerol 3-phosphate [cytosol] → ADP [cytosol] + H+ [cytosol] + Phosphate [cytosol] + 1,2-dioctadecanoyl-sn-glycerol 3-phosphate [periplasm] | several | - | WP_078689302.1 or WP_078689570.1 or WP_078690183.1 | -
Phosphatidate transport via ABC system (n-C18:1, periplasm) | ATP [cytosol] + H2O [cytosol] + 1,2-dioctadec-11-enoyl-sn-glycerol 3-phosphate [cytosol] → ADP [cytosol] + H+ [cytosol] + Phosphate [cytosol] + 1,2-dioctadec-11-enoyl-sn-glycerol 3-phosphate [periplasm] | several | - | WP_078689302.1 or WP_078689570.1 or WP_078690183.1 | -
Phosphatidylethanolamine transport via ABC system (n-C12:0, periplasm) | ATP [cytosol] + H2O [cytosol] + Phosphatidylethanolamine (didodecanoyl, n-C12:0) [cytosol] → ADP [cytosol] + H+ [cytosol] + Phosphate [cytosol] + Phosphatidylethanolamine (didodecanoyl, n-C12:0) [periplasm] | several | - | WP_078689302.1 or WP_078689570.1 or WP_078690183.1 | -
Phosphatidylethanolamine transport via ABC system (n-C14:0, periplasm) | ATP [cytosol] + H2O [cytosol] + Phosphatidylethanolamine (ditetradecanoyl, n-C14:0) [cytosol] → ADP [cytosol] + H+ [cytosol] + Phosphate [cytosol] + Phosphatidylethanolamine (ditetradecanoyl, n-C14:0) [periplasm] | several | - | WP_078689302.1 or WP_078689570.1 or WP_078690183.1 | -
Phosphatidylethanolamine transport via ABC system (n-C16:0, periplasm) | ATP [cytosol] + H2O [cytosol] + Phosphatidylethanolamine (dihexadecanoyl, n-C16:0) [cytosol] → ADP [cytosol] + H+ [cytosol] + Phosphate [cytosol] + Phosphatidylethanolamine (dihexadecanoyl, n-C16:0) [periplasm] | several | - | WP_078689302.1 or WP_078689570.1 or WP_078690183.1 | -
Phosphatidylethanolamine transport via ABC system (n-C18:0, periplasm) | ATP [cytosol] + H2O [cytosol] + Phosphatidylethanolamine (dioctadecanoyl, n-C18:0) [cytosol] → ADP [cytosol] + H+ [cytosol] + Phosphate [cytosol] + Phosphatidylethanolamine (dioctadecanoyl, n-C18:0) [periplasm] | several | - | WP_078689302.1 or WP_078689570.1 or WP_078690183.1 | -
Phosphatidylethanolamine transport via ABC system (n-C18:1, periplasm) | ATP [cytosol] + H2O [cytosol] + Phosphatidylethanolamine (dioctadec-11-enoyl, n-C18:1) [cytosol] → ADP [cytosol] + H+ [cytosol] + Phosphate [cytosol] + Phosphatidylethanolamine (dioctadec-11-enoyl, n-C18:1) [periplasm] | several | - | WP_078689302.1 or WP_078689570.1 or WP_078690183.1 | -
Phosphatidylglycerol transport via ABC system (n-C12:0, periplasm) | ATP [cytosol] + H2O [cytosol] + Phosphatidylglycerol (didodecanoyl, n-C12:0) [cytosol] → ADP [cytosol] + H+ [cytosol] + Phosphate [cytosol] + Phosphatidylglycerol (didodecanoyl, n-C12:0) [periplasm] | several | - | WP_078689302.1 or WP_078689570.1 or WP_078690183.1 | -
Phosphatidylglycerol transport via ABC system (n-C14:0, periplasm) | ATP [cytosol] + H2O [cytosol] + Phosphatidylglycerol (ditetradecanoyl, n-C14:0) [cytosol] → ADP [cytosol] + H+ [cytosol] + Phosphate [cytosol] + Phosphatidylglycerol (ditetradecanoyl, n-C14:0) [periplasm] | several | - | WP_078689302.1 or WP_078689570.1 or WP_078690183.1 | -
Phosphatidylglycerol transport via ABC system (n-C14:1, periplasm) | ATP [cytosol] + H2O [cytosol] + Phosphatidylglycerol (ditetradec-7-enoyl, n-C14:1) [cytosol] → ADP [cytosol] + H+ [cytosol] + Phosphate [cytosol] + Phosphatidylglycerol (ditetradec-7-enoyl, n-C14:1) [periplasm] | several | - | WP_078689302.1 or WP_078689570.1 or WP_078690183.1 | -
Phosphatidylglycerol transport via ABC system (n-C16:0, periplasm) | ATP [cytosol] + H2O [cytosol] + Phosphatidylglycerol (dihexadecanoyl, n-C16:0) [cytosol] → ADP [cytosol] + H+ [cytosol] + Phosphate [cytosol] + Phosphatidylglycerol (dihexadecanoyl, n-C16:0) [periplasm] | several | - | WP_078689302.1 or WP_078689570.1 or WP_078690183.1 | -
Phosphatidylglycerol transport via ABC system (n-C16:1, periplasm) | ATP [cytosol] + H2O [cytosol] + Phosphatidylglycerol (dihexadec-9-enoyl, n-C16:1) [cytosol] → ADP [cytosol] + H+ [cytosol] + Phosphate [cytosol] + Phosphatidylglycerol (dihexadec-9-enoyl, n-C16:1) [periplasm] | several | - | WP_078689302.1 or WP_078689570.1 or WP_078690183.1 | -
Phosphatidylglycerol transport via ABC system (n-C18:0, periplasm) | ATP [cytosol] + H2O [cytosol] + Phosphatidylglycerol (dioctadecanoyl, n-C18:0) [cytosol] → ADP [cytosol] + H+ [cytosol] + Phosphate [cytosol] + Phosphatidylglycerol (dioctadecanoyl, n-C18:0) [periplasm] | several | - | WP_078689302.1 or WP_078689570.1 or WP_078690183.1 | -
Phosphatidylglycerol transport via ABC system (n-C18:1, periplasm) | ATP [cytosol] + H2O [cytosol] + Phosphatidylglycerol (dioctadec-11-enoyl, n-C18:1) [cytosol] → ADP [cytosol] + H+ [cytosol] + Phosphate [cytosol] + Phosphatidylglycerol (dioctadec-11-enoyl, n-C18:1) [periplasm] | several | - | WP_078689302.1 or WP_078689570.1 or WP_078690183.1 | -
Phosphatidylglycerophosphate transport via ABC system (n-C12:0, periplasm) | ATP [cytosol] + H2O [cytosol] + Phosphatidylglycerophosphate (didodecanoyl, n-C12:0) [cytosol] → ADP [cytosol] + H+ [cytosol] + Phosphate [cytosol] + Phosphatidylglycerophosphate (didodecanoyl, n-C12:0) [periplasm] | several | - | WP_078689302.1 or WP_078689570.1 or WP_078690183.1 | -
Phosphatidylglycerophosphate transport via ABC system (n-C14:0, periplasm) | ATP [cytosol] + H2O [cytosol] + Phosphatidylglycerophosphate (ditetradecanoyl, n-C14:0) [cytosol] → ADP [cytosol] + H+ [cytosol] + Phosphate [cytosol] + Phosphatidylglycerophosphate (ditetradecanoyl, n-C14:0) [periplasm] | several | - | WP_078689302.1 or WP_078689570.1 or WP_078690183.1 | -
Phosphatidylglycerophosphate transport via ABC system (n-C14:1, periplasm) | ATP [cytosol] + H2O [cytosol] + Phosphatidylglycerophosphate (ditetradec-7-enoyl, n-C14:1) [cytosol] → ADP [cytosol] + H+ [cytosol] + Phosphate [cytosol] + Phosphatidylglycerophosphate (ditetradec-7-enoyl, n-C14:1) [periplasm] | several | - | WP_078689302.1 or WP_078689570.1 or WP_078690183.1 | -
Phosphatidylglycerophosphate transport via ABC system (n-C16:0, periplasm) | ATP [cytosol] + H2O [cytosol] + Phosphatidylglycerophosphate (dihexadecanoyl, n-C16:0) [cytosol] → ADP [cytosol] + H+ [cytosol] + Phosphate [cytosol] + Phosphatidylglycerophosphate (dihexadecanoyl, n-C16:0) [periplasm] | several | - | WP_078689302.1 or WP_078689570.1 or WP_078690183.1 | -
Phosphatidylglycerophosphate transport via ABC system (n-C16:1, periplasm) | ATP [cytosol] + H2O [cytosol] + Phosphatidylglycerophosphate (dihexadec-9-enoyl, n-C16:1) [cytosol] → ADP [cytosol] + H+ [cytosol] + Phosphate [cytosol] + Phosphatidylglycerophosphate (dihexadec-9-enoyl, n-C16:1) [periplasm] | several | - | WP_078689302.1 or WP_078689570.1 or WP_078690183.1 | -
Phosphatidylglycerophosphate transport via ABC system (n-C18:0, periplasm) | ATP [cytosol] + H2O [cytosol] + Phosphatidylglycerophosphate (dioctadecanoyl, n-C18:0) [cytosol] → ADP [cytosol] + H+ [cytosol] + Phosphate [cytosol] + Phosphatidylglycerophosphate (dioctadecanoyl, n-C18:0) [periplasm] | several | - | WP_078689302.1 or WP_078689570.1 or WP_078690183.1 | -
Phosphatidylglycerophosphate transport via ABC system (n-C18:1, periplasm) | ATP [cytosol] + H2O [cytosol] + Phosphatidylglycerophosphate (dioctadec-11-enoyl, n-C18:1) [cytosol] → ADP [cytosol] + H+ [cytosol] + Phosphate [cytosol] + Phosphatidylglycerophosphate (dioctadec-11-enoyl, n-C18:1) [periplasm] | several | - | WP_078689302.1 or WP_078689570.1 or WP_078690183.1 | -
L-phenylalanine reversible transport via proton symport (periplasm) | H+ [periplasm] + L-Phenylalanine [periplasm] ⇌ H+ [cytosol] + L-Phenylalanine [cytosol] | several | - | WP_078690045.1 | -
Na+/Propionate symporter (periplasm) | Sodium [periplasm] + Propionate (n-C3:0) [periplasm] → Sodium [cytosol] + Propionate (n-C3:0) [cytosol] | several | - | - | -
L-Prolinylglycine (Pro-Gly) transport via ABC system (periplasm) | ATP [cytosol] + H2O [cytosol] + L-Prolinylglycine [periplasm] → ADP [cytosol] + H+ [cytosol] + Phosphate [cytosol] + L-Prolinylglycine [cytosol] | several | - | - | -
L-proline reversible transport via proton symport (periplasm) | H+ [periplasm] + L-Proline [periplasm] ⇌ H+ [cytosol] + L-Proline [cytosol] | several | - | WP_078689675.1 | -
Pyruvate reversible transport via proton symport (periplasm) | H+ [periplasm] + Pyruvate [periplasm] ⇌ H+ [cytosol] + Pyruvate [cytosol] | several | - | - | -
Shikimate transport in via proton symport (periplasm) | H+ [periplasm] + Shikimate [periplasm] → H+ [cytosol] + Shikimate [cytosol] | several | - | WP_078689591.1 | -
Toluene transport via diffusion | Toluene [periplasm] ⇌ Toluene [cytosol] | several | - | - | -
L-tryptophan reversible transport via proton symport (periplasm) | H+ [periplasm] + L-Tryptophan [periplasm] ⇌ H+ [cytosol] + L-Tryptophan [cytosol] | several | - | WP_078690045.1 | -
L-tyrosine reversible transport via proton symport (periplasm) | H+ [periplasm] + L-Tyrosine [periplasm] ⇌ H+ [cytosol] + L-Tyrosine [cytosol] | several | - | WP_078690045.1 | -
L-valine reversible transport via proton symport (periplasm) | H+ [periplasm] + L-Valine [periplasm] ⇌ H+ [cytosol] + L-Valine [cytosol] | several | - | - | -
Indole transport via proton symport, irreversible (periplasm) | H+ [cytosol] + Indole [cytosol] → H+ [periplasm] + Indole [periplasm] | several | - | WP_078690207.1 or WP_078690219.1 or (WP_078689444.1 and WP_078690219.1) or (WP_078689444.1 and WP_078689903.1 and WP_078690219.1) | -
Indole transport via proton symport, reversible (periplasm) | H+ [periplasm] + Indole [periplasm] ⇌ H+ [cytosol] + Indole [cytosol] | several | - | - | -

Subsystem: Transport, Inner Membrane